Pathway: Non-homologous end-joining - Pseudomonas triclosanedens
KEGG pathway ptrl03450
Organism: Pseudomonas triclosanedens (Prokaryotes > Bacteria > other Gammaproteobacteria > Pseudomonas)
Genes are placed on KEGG's reference pathway by orthology. The organism may not use every step.
Only part of this genome's gene assignments is listed here.
Class: Genetic Information Processing > Replication and repair

Nonhomologous end joining (NHEJ) eliminates DNA double-strand breaks (DSBs) by direct ligation. NHEJ involves binding of the KU heterodimer to double-stranded DNA ends, recruitment of DNA-PKcs (MRX complex in yeast), processing of ends, and recruitment of the DNA ligase IV (LIG4)-XRCC4 complex, which brings about ligation. A recent study shows that bacteria accomplish NHEJ using just two proteins (Ku and DNA ligase), whereas eukaryotes require many factors. NHEJ repairs DSBs at all stages of the cell cycle, bringing about the ligation of two DNA DSBs without the need for sequence homology, and so is error-prone.

Genes
- ligD (OU419_14150): DNA ligase D [K01971; EC 6.5.1.1]
